Gut microbiome atlas model msp_1826: Nitrogen metabolism
Organism: unclassified Barnesiellaceae (metagenomic species pangenome msp_1826)
4 reactions.
The model file names no subsystems; reactions are grouped by the subsystem or pathway that their identifiers have in BiGG, VMH, KEGG or MetaCyc, so a group may be only a fragment of its pathway.

reaction | equation | compartment | EC | gene rule | PMID
rxn00102: Carbonic acid hydro-lyase | H+ + H2CO3 <-> H2O + CO2 | cytosol | 4.2.1.1 | - | -
rxn00109: Ammonia:(acceptor) oxidoreductase | NADH + 2 H+ + Hydroxylamine -> H2O + NAD + NH3 | cytosol | 1.7.1.10, 1.7.99.1 | - | -
rxn00388: Nitrile aminohydrolase | 2 H2O + R-CN <-> NH3 + Carboxylic acid | cytosol | 3.5.5.1, 3.5.5.2, 3.5.5.5, 3.5.5.7 | - | -
rxn01016: ATP:carbamate phosphotransferase | ADP + Carbamoylphosphate -> ATP + H+ + Carbamate | cytosol | 2.7.2.2 | - | -